AGORA2 Flavonifractor plautii ERR2221213: Cell wall biosynthesis
Organism: Flavonifractor plautii ERR2221213
53 reactions and 32 genes.

- N-Acetyl-beta-D-mannosaminyl-1,4-N-acetyl-D- glucosaminyldiphosphoundecaprenol + 45 CDPglycerol <=> 45 CMP + 45 H+ + Prenol-45n teichoic acid in the cytosol. CDP-glycerol polyglycerophosphate glycerophosphotransferase, no gene assigned.
- 45 D-alanine + 45 ATP + Prenol-45n teichoic acid => 45 AMP + 45 H2O + 45 Diphosphate + Prenol-45n teichoic acid-alanine substituted in the cytosol. D-alanine-polyphosphoribitol ligase, no gene assigned.
- Peptidoglycan polymer (n-1 subunits) + Prenol-45n teichoic acid-alanine substituted <=> glycerol teichoic acid (n=45), linked, D-ala substituted + Undecaprenyl phosphate in the cytosol. Teichoic acid D-alanine substituted export, encoded by (ERR2221213.contigs.RAST.CDS.2265 or ERR2221213.contigs.RAST.CDS.2258) and unknown gene.
- UDP-N-acetyl-alpha-D-glucosamine(2-) + Undecaprenyl phosphate => UMP + Undecaprenyl diphospho N-acetyl-glucosamine in the cytosol. UDP-N-acetylglucosamine:undecaprenylphosphate N-acetylglucosamine -1-phosphate transferase (EC 2.7.8.33), encoded by ERR2221213.contigs.RAST.CDS.3053.
- H2O + 30 UDP-N-acetyl-D-galactosamine(2-) + 30 UDPglucose <=> minor teichoic acid (acetylgalactosamine glucose phosphate, n=30) + 30 UDP + 30 UMP in the cytosol. Minor teichoic acid synthesis (n=30), no gene assigned.
- UDP-N-acetylmuramoyl-L-alanyl-gamma-D-glutamyl-L-lysyl-D-alanyl-D-alanine + Undecaprenyl phosphate => Undecaprenyl-diphospho-N-acetylmuramoyl-L-alanyl-gamma-D-glutamyl-L-lysyl-D-alanyl-D-alanine + UMP in the cytosol. phospho-N-acetylmuramoyl-pentapeptide-transferase (gamma-glutamate) (EC 2.7.8.13), encoded by ERR2221213.contigs.RAST.CDS.2710.
- Undecaprenyl-diphospho-N-acetylmuramoyl-L-alanyl-gamma-D-glutamyl-L-lysyl-D-alanyl-D-alanine + UDP-N-acetyl-alpha-D-glucosamine(2-) => H+ + Undecaprenyl-diphospho-N-acetylmuramoyl-(N-acetylglucosamine)-L-alanyl-gamma-D-glutamyl-L-lysyl-D-alanyl-D-alanine + UDP in the cytosol. UDP-N-acetylglucosamine-N-acetylmuramyl-(pentapeptide)pyrophosphoryl-undecaprenol N-acetylglucosamine transferase (EC 2.4.1.227), encoded by ERR2221213.contigs.RAST.CDS.2712.
- ATP + Ammonium + Undecaprenyl-diphospho-N-acetylmuramoyl-(N-acetylglucosamine)-L-alanyl-gamma-D-glutamyl-L-lysyl-D-alanyl-D-alanine => ADP + H+ + phosphate + Undecaprenyl-diphospho-N-acetylmuramoyl-(N-acetylglucosamine)-L-alanyl-D-isoglutaminyl-L-lysyl-D-alanyl-D-alanine in the cytosol. glutamine synthetase (uaaGgla) (EC 6.3.1.2), encoded by ERR2221213.contigs.RAST.CDS.3819 or ERR2221213.contigs.RAST.CDS.3784.
- Undecaprenyl phosphate + UDP-N-acetylmuramoyl-L-alanyl-D-glutamyl-meso-2,6-diaminopimeloyl-D-alanyl-D-alanine => Undecaprenyl-diphospho-N-acetylmuramoyl-L-alanyl-D-glutamyl-meso-2,6-diaminopimeloyl-D-alanyl-D-alanine + UMP in the cytosol. phospho-N-acetylmuramoyl-pentapeptide-transferase (meso-2,6-diaminopimelate) (EC 2.7.8.13), encoded by ERR2221213.contigs.RAST.CDS.2710.
- UDP-N-acetyl-alpha-D-glucosamine(2-) + Undecaprenyl-diphospho-N-acetylmuramoyl-L-alanyl-D-glutamyl-meso-2,6-diaminopimeloyl-D-alanyl-D-alanine => H+ + Undecaprenyl-diphospho-N-acetylmuramoyl-(N-acetylglucosamine)-L-ala-D-glu-meso-2,6-diaminopimeloyl-D-ala-D-ala + UDP in the cytosol. UDP-N-acetylglucosamine-N-acetylmuramyl-(pentapeptide)pyrophosphoryl-undecaprenol N-acetylglucosamine transferase (EC 2.4.1.227), encoded by ERR2221213.contigs.RAST.CDS.2712.
- ATP + Ammonium + Undecaprenyl-diphospho-N-acetylmuramoyl-(N-acetylglucosamine)-L-ala-D-glu-meso-2,6-diaminopimeloyl-D-ala-D-ala => ADP + H+ + phosphate + Undecaprenyl-diphospho-N-acetylmuramoyl-(N-acetylglucosamine)-L-alanyl-D-glutaminyl-meso-2,6-diaminopimeloyl-D-alanyl-D-alanine in the cytosol. glutamine synthetase (uaagmda) (EC 6.3.1.2), encoded by ERR2221213.contigs.RAST.CDS.3819 or ERR2221213.contigs.RAST.CDS.3784.
- Peptidoglycan polymer (n-1 subunits) + H+ + Undecaprenyl-diphospho-N-acetylmuramoyl-(N-acetylglucosamine)-L-ala-D-glu-meso-2,6-diaminopimeloyl-D-ala-D-ala => Peptidoglycan polymer (n subunits) + CO2 + Undecaprenyl diphosphate in the cytosol. Peptidoglycan subunit synthesis, encoded by ERR2221213.contigs.RAST.CDS.889.
- H2O + Undecaprenyl diphosphate => H+ + phosphate + Undecaprenyl phosphate in the cytosol. undecaprenyl-diphosphatase (EC 3.6.1.27), encoded by ERR2221213.contigs.RAST.CDS.3045.
- Peptidoglycan polymer (n-1 subunits) + Prenol-45n teichoic acid-glucose substituted <=> glycerol teichoic acid (n=45), linked, glucose substituted + Undecaprenyl phosphate in the cytosol. Teichoic acid glucose substituted export, encoded by (ERR2221213.contigs.RAST.CDS.2258 or ERR2221213.contigs.RAST.CDS.2265) and unknown gene.
- Peptidoglycan polymer (n-1 subunits) + Prenol-45n teichoic acid <=> glycerol teichoic acid (n=45), linked, unsubstituted + Undecaprenyl phosphate in the cytosol. Teichoic acid unsubstituted export, encoded by (ERR2221213.contigs.RAST.CDS.2265 or ERR2221213.contigs.RAST.CDS.2258) and unknown gene.
- Prenol-45n teichoic acid + 45 UDPglucose <=> 45 H+ + Prenol-45n teichoic acid-glucose substituted + 45 UDP in the cytosol. Polyglycerol-phosphate alpha-glucosyltransferase, no gene assigned.
- Ethanolamine => Acetaldehyde + Ammonium in the cytosol. Ethanolamine ammonia-lyase (EC 4.3.1.7), encoded by (ERR2221213.contigs.RAST.CDS.199 or ERR2221213.contigs.RAST.CDS.3560 or ERR2221213.contigs.RAST.CDS.2432) or (ERR2221213.contigs.RAST.CDS.2434 or ERR2221213.contigs.RAST.CDS.200 or ERR2221213.contigs.RAST.CDS.3559 or ERR2221213.contigs.RAST.CDS.2433).
- Acetyl-CoA + D-Glucosamine 1-phosphate => N-Acetyl-D-glucosamine 1-phosphate + CoA + H+ in the cytosol. glucosamine-1-phosphate N-acetyltransferase (EC 2.3.1.157), encoded by (ERR2221213.contigs.RAST.CDS.2044 or ERR2221213.contigs.RAST.CDS.4092) and (ERR2221213.contigs.RAST.CDS.2044 or ERR2221213.contigs.RAST.CDS.4092).
- ATP + Ammonium + Undecaprenyl-diphospho-N-acetylmuramoyl-(N-acetylglucosamine)-L-alanyl-D-glutamyl-L-lysyl-D-alanyl-D-alanine => ADP + H+ + phosphate + Undecaprenyl-diphospho-N-acetylmuramoyl-(N-acetylglucosamine)-L-alanyl-D-glutaminyl-L-lysyl-D-alanyl-D-alanine in the cytosol. glutamine synthetase (uaaAgld) (EC 6.3.1.2), encoded by ERR2221213.contigs.RAST.CDS.3784 or ERR2221213.contigs.RAST.CDS.3819.
- Glycerol 3-phosphate + fa6coa,Iso-C16:0 CoA Isohexadecanoyl-CoA <=> 1-hexadecanoyl-sn-glycerol 3-phosphate + CoA in the cytosol. Hexadecanoyl(palmitoyl)-glycerol-3-phosphate O-acyltransferase, encoded by ERR2221213.contigs.RAST.CDS.1712 and (ERR2221213.contigs.RAST.CDS.3105 or ERR2221213.contigs.RAST.CDS.3456).
- 1,2-Diisoheptadecanoyl-sn-glycerol + UDPglucose <=> H+ + Monoglucosyl-1,2 diisoheptadecanoylglycerol + UDP in the cytosol. isoheptadecanoyl-UDP-glucosyltransferase (monoglucosyl), encoded by ERR2221213.contigs.RAST.CDS.1108.
- Monoglucosyl-1,2 diisoheptadecanoylglycerol + UDPglucose <=> Diglucosyl-1,2 diisoheptadecanoylglycerol + H+ + UDP in the cytosol. isoheptadecanoyl-UDP-glucosyltransferase (diglucosyl), encoded by ERR2221213.contigs.RAST.CDS.1108.
- 1,2-Diisopentadecanoyl-sn-glycerol + UDPglucose <=> H+ + Monoglucosyl-1,2 diisopentadecanoylglycerol + UDP in the cytosol. isopentadecanoyl-UDP-glucosyltransferase (monoglucosyl), encoded by ERR2221213.contigs.RAST.CDS.1108.
- Monoglucosyl-1,2 diisopentadecanoylglycerol + UDPglucose <=> Diglucosyl-1,2 diisopentadecanoylglycerol + H+ + UDP in the cytosol. isopentadecanoyl-UDP-glucosyltransferase (diglucosyl), encoded by ERR2221213.contigs.RAST.CDS.1108.
- 1,2-Diisotetradecanoyl-sn-glycerol + UDPglucose <=> H+ + Monoglucosyl-1,2 diisotetradecanoylglycerol + UDP in the cytosol. isotetradecanoyl-UDP-glucosyltransferase (monoglucosyl), encoded by ERR2221213.contigs.RAST.CDS.1108.
- Monoglucosyl-1,2 diisotetradecanoylglycerol + UDPglucose <=> Diglucosyl-1,2 diisotetradecanoylglycerol + H+ + UDP in the cytosol. isotetradecanoyl-UDP-glucosyltransferase (diglucosyl), encoded by ERR2221213.contigs.RAST.CDS.1108.
- 1,2-Diisohexadecanoyl-sn-glycerol + UDPglucose <=> H+ + Monoglucosyl-1,2 diisohexadecanoylglycerol + UDP in the cytosol. isohexadecanoyl-UDP-glucosyltransferase (monoglucosyl), encoded by ERR2221213.contigs.RAST.CDS.1108.
- Monoglucosyl-1,2 diisohexadecanoylglycerol + UDPglucose <=> Diglucosyl-1,2 diisohexadecanoylglycerol + H+ + UDP in the cytosol. isohexadecanoyl-UDP-glucosyltransferase (diglucosyl), encoded by ERR2221213.contigs.RAST.CDS.1108.
- 1,2-Diacyl-sn-glycerol (ditetradecanoyl, n-C14:0) + UDPglucose <=> H+ + Monoglucosyl-1,2 dimyristoylglycerol + UDP in the cytosol. Myristoyl-UDP-glucosyltransferase monoglucosyl, encoded by ERR2221213.contigs.RAST.CDS.1108.
- Monoglucosyl-1,2 dimyristoylglycerol + UDPglucose <=> Diglucosyl-1,2 dimyristoylglycerol + H+ + UDP in the cytosol. Myristoyl-UDP-glucosyltransferase diglucosyl, encoded by ERR2221213.contigs.RAST.CDS.1108.
- D-Glucosamine 1-phosphate <=> D-Glucosamine 6-phosphate in the cytosol. phosphoglucosamine mutase (EC 5.4.2.10), encoded by ERR2221213.contigs.RAST.CDS.2141 or ERR2221213.contigs.RAST.CDS.183.
- 1,2-Diacyl-sn-glycerol (dihexadecanoyl, n-C16:0) + UDPglucose <=> H+ + Monoglucosyl-1,2 dipalmitoylglycerol + UDP in the cytosol. Palmitoyl-UDP-glucosyltransferase monoglucosyl, encoded by ERR2221213.contigs.RAST.CDS.1108.
- Monoglucosyl-1,2 dipalmitoylglycerol + UDPglucose <=> Diglucosyl-1,2 dipalmitoylglycerol + H+ + UDP in the cytosol. Palmitoyl-UDP-glucosyltransferase diglucosyl, encoded by ERR2221213.contigs.RAST.CDS.1108.
- Glycerol 3-phosphate + Stearoyl-CoA (n-C18:0CoA) => 1-octadecanoyl-sn-glycerol 3-phosphate + CoA in the cytosol. Stearoyl-glycerol-3-phosphate O-acyltransferase, encoded by (ERR2221213.contigs.RAST.CDS.3105 or ERR2221213.contigs.RAST.CDS.3456) and ERR2221213.contigs.RAST.CDS.1712.
- 1,2-Diacyl-sn-glycerol (dioctadecanoyl, n-C18:0) + UDPglucose => H+ + Monoglucosyl-1,2 distearoylglycerol + UDP in the cytosol. Stearoyl-UDP-glucosyltransferase monoglucosyl, encoded by ERR2221213.contigs.RAST.CDS.1108.
- Monoglucosyl-1,2 distearoylglycerol + UDPglucose => Diglucosyl-1,2 distearoylglycerol + H+ + UDP in the cytosol. Stearoyl-UDP-glucosyltransferase diglucosyl, encoded by ERR2221213.contigs.RAST.CDS.1108.
- Glycerol 3-phosphate + Tetradecanoyl-CoA (n-C14:0CoA) <=> 1-tetradecanoyl-sn-glycerol 3-phosphate + CoA in the cytosol. Tetradecanoyl-CoA(myristoyl)-glycerol-3-phosphate O-acyltransferase, encoded by (ERR2221213.contigs.RAST.CDS.3105 or ERR2221213.contigs.RAST.CDS.3456) and ERR2221213.contigs.RAST.CDS.1712.
- Myristoyllipoteichoic acid (n=24), linked, unsubstituted + 24 UDP-N-acetyl-alpha-D-glucosamine(2-) <=> 24 H+ + Myristoyllipoteichoic acid (n=24), linked, N-acetyl-D-glucosamine + 24 UDP in the cytosol. myristoyl-lipoteichoic acid synthesis (n=24), linked, N-acetylglucosamine substituted (EC 2.7.8.-), encoded by ERR2221213.contigs.RAST.CDS.3053.
- Palmitoyllipoteichoic acid (n=24), linked, unsubstituted + 24 UDP-N-acetyl-alpha-D-glucosamine(2-) <=> 24 H+ + Palmitoyllipoteichoic acid (n=24), linked, N-acetyl-D-glucosamine + 24 UDP in the cytosol. palmitoyl-lipoteichoic acid synthesis (n=24), linked, N-acetylglucosamine substituted (EC 2.7.8.-), encoded by ERR2221213.contigs.RAST.CDS.3053.
- Stearoyllipoteichoic acid (n=24), linked, unsubstituted + 24 UDP-N-acetyl-alpha-D-glucosamine(2-) <=> 24 H+ + Stearoyllipoteichoic acid (n=24), linked, N-acetyl-D-glucosamine + 24 UDP in the cytosol. stearoyl-lipoteichoic acid synthesis (n=24), linked, N-acetylglucosamine substituted (EC 2.7.8.-), encoded by ERR2221213.contigs.RAST.CDS.3053.
- Anteisopentadecanoyllipoteichoic acid (n=24), linked, unsubstituted + 24 UDP-N-acetyl-alpha-D-glucosamine(2-) <=> Anteisopentadecanoyllipoteichoic acid (n=24), linked, N-acetyl-D-glucosamine + 24 H+ + 24 UDP in the cytosol. anteisopentadecanoyl-lipoteichoic acid synthesis (n=24), linked, N-acetylglucosamine substituted (EC 2.7.8.-), encoded by ERR2221213.contigs.RAST.CDS.3053.
- Anteisoheptadecanoyllipoteichoic acid (n=24), linked, unsubstituted + 24 UDP-N-acetyl-alpha-D-glucosamine(2-) <=> Anteisoheptadecanoyllipoteichoic acid (n=24), linked, N-acetyl-D-glucosamine + 24 H+ + 24 UDP in the cytosol. anteisoheptadecanoyl-lipoteichoic acid synthesis (n=24), linked, N-acetylglucosamine substituted (EC 2.7.8.-), encoded by ERR2221213.contigs.RAST.CDS.3053.
- Isotetradecanoyllipoteichoic acid (n=24), linked, unsubstituted + 24 UDP-N-acetyl-alpha-D-glucosamine(2-) <=> 24 H+ + Isotetradecanoyllipoteichoic acid (n=24), linked, N-acetyl-D-glucosamine + 24 UDP in the cytosol. isotetradecanoyl-lipoteichoic acid synthesis (n=24), linked, N-acetylglucosamine substituted (EC 2.7.8.-), encoded by ERR2221213.contigs.RAST.CDS.3053.
- Isopentadecanoyllipoteichoic acid (n=24), linked, unsubstituted + 24 UDP-N-acetyl-alpha-D-glucosamine(2-) <=> 24 H+ + Isopentadecanoyllipoteichoic acid (n=24), linked, N-acetyl-D-glucosamine + 24 UDP in the cytosol. isopentadecanoyl-lipoteichoic acid synthesis (n=24), linked, N-acetylglucosamine substituted (EC 2.7.8.-), encoded by ERR2221213.contigs.RAST.CDS.3053.
- Isohexadecanoyllipoteichoic acid (n=24), linked, unsubstituted + 24 UDP-N-acetyl-alpha-D-glucosamine(2-) <=> 24 H+ + Isohexadecanoyllipoteichoic acid (n=24), linked, N-acetyl-D-glucosamine + 24 UDP in the cytosol. isohexadecanoyl-lipoteichoic acid synthesis (n=24), linked, N-acetylglucosamine substituted (EC 2.7.8.-), encoded by ERR2221213.contigs.RAST.CDS.3053.
- Isoheptadecanoyllipoteichoic acid (n=24), linked, unsubstituted + 24 UDP-N-acetyl-alpha-D-glucosamine(2-) <=> 24 H+ + Isoheptadecanoyllipoteichoic acid (n=24), linked, N-acetyl-D-glucosamine + 24 UDP in the cytosol. isoheptadecanoyl-lipoteichoic acid synthesis (n=24), linked, N-acetylglucosamine substituted (EC 2.7.8.-), encoded by ERR2221213.contigs.RAST.CDS.3053.
- H+ + NADPH + UDP-N-acetyl-3-O-(1-carboxyvinyl)-D-glucosamine => NADP+ + UDP-N-acetylmuramate in the cytosol. UDP-N-acetylenolpyruvoylglucosamine reductase (EC 1.1.1.158), encoded by ERR2221213.contigs.RAST.CDS.3791.
- L-alanine + ATP + UDP-N-acetylmuramate => ADP + H+ + phosphate + UDP-N-acetylmuramoyl-L-alanine in the cytosol. UDP-N-acetylmuramoyl-L-alanine synthetase (EC 6.3.2.8), encoded by ERR2221213.contigs.RAST.CDS.2681.
- ATP + D-Glutamate + UDP-N-acetylmuramoyl-L-alanine => ADP + H+ + phosphate + UDP-N-acetylmuramoyl-L-alanyl-D-glutamate in the cytosol. UDP-N-acetylmuramoyl-L-alanyl-D-glutamate synthetase (EC 6.3.2.9), encoded by ERR2221213.contigs.RAST.CDS.2149.
- meso-2,6-Diaminoheptanedioate + ATP + UDP-N-acetylmuramoyl-L-alanyl-D-glutamate => ADP + H+ + phosphate + UDP-N-acetylmuramoyl-L-alanyl-D-gamma-glutamyl-meso-2,6-diaminopimelate in the cytosol. UDP-N-acetylmuramoyl-L-alanyl-D-glutamyl-meso-2,6-diaminopimelate synthetase (EC 6.3.2.13), encoded by ERR2221213.contigs.RAST.CDS.1998 or ERR2221213.contigs.RAST.CDS.2709.
- D-Alanyl-D-alanine + ATP + UDP-N-acetylmuramoyl-L-alanyl-D-gamma-glutamyl-meso-2,6-diaminopimelate => ADP + H+ + phosphate + UDP-N-acetylmuramoyl-L-alanyl-D-glutamyl-meso-2,6-diaminopimeloyl-D-alanyl-D-alanine in the cytosol. UDP-N-acetylmuramoyl-L-alanyl-D-glutamyl-meso-2,6-diaminopimeloyl-D-alanyl-D-alanine synthetase (EC 6.3.2.15), encoded by ERR2221213.contigs.RAST.CDS.382.
- Farnesyl diphosphate + 8 Isopentenyl diphosphate => 8 Diphosphate + Undecaprenyl diphosphate in the cytosol. Undecaprenyl diphosphate synthase (EC 2.5.1.31), encoded by ERR2221213.contigs.RAST.CDS.1784.
- 2-Octaprenyl-6-methoxy-1,4-benzoquinone + S-Adenosyl-L-methionine => 2-Octaprenyl-3-methyl-6-methoxy-1,4-benzoquinone + S-Adenosyl-L-homocysteine + H+ in the cytosol. URFGTT (EC 2.1.1.-), encoded by ERR2221213.contigs.RAST.CDS.3894.